Phytohormone action > signalling peptides > NCRP (non-cysteine-rich-peptide) category > CLE-peptide activity > CLE-precursor polypeptide
Oryza sativa Japonica Group, MapMan bin assignment (MapMan store resource 541)

Identifier: 11.10.1.10.1
Parent bin: Phytohormone action > signalling peptides > NCRP (non-cysteine-rich-peptide) category > CLE-peptide activity

Genes assigned to this bin (30):
- LOC107275593 (uncharacterized LOC107275593)
- LOC107276630 (uncharacterized LOC107276630)
- LOC107277871 (uncharacterized LOC107277871)
- LOC107278016 (inactive protein FON2 SPARE1-like)
- LOC107278614 (uncharacterized LOC107278614)
- LOC107278630 (uncharacterized LOC107278630)
- LOC4325973 (uncharacterized LOC4325973)
- LOC4327639 (uncharacterized LOC4327639)
- LOC4329179 (inactive protein FON2 SPARE1-like)
- LOC4337270 (uncharacterized LOC4337270)
- LOC4339250 (uncharacterized LOC4339250)
- LOC9266658 (CLAVATA3/ESR (CLE)-related protein 2)
- LOC9267013 (uncharacterized LOC9267013)
- LOC9271809 (uncharacterized LOC9271809)
- LOC_Os01g32560
- LOC_Os01g48230
- LOC_Os01g48260
- LOC_Os01g55060
- LOC_Os01g55080
- LOC_Os02g05650
- LOC_Os02g15200
- LOC_Os02g58000
- LOC_Os03g25060
- LOC_Os05g43895
- LOC_Os05g43900
- LOC_Os05g48730
- LOC_Os05g48740
- LOC_Os06g34180
- LOC_Os06g34280
- LOC_Os07g09625
